# Cell division > meiotic recombination > meiotic initiation > transcription factor *(MMD1/DUET)

Organism: Solanum tuberosum
Source: MapMan bin assignment (Mercator4 v7, UniTato)

Genes assigned to this bin (3):
- Soltu.DM.03G030520
- Soltu.DM.11G001590
- Soltu.DM.11G001560

Identifier: 12.3.1.2
Parent bin: Cell division > meiotic recombination > meiotic initiation
